Coenzyme metabolism > chlorophyll metabolism > chlorophyll biosynthesis > protochlorophyllide oxidoreductase (POR) activities > light-dependent POR
Coffea canephora, MapMan bin assignment (PLAZA 5.0)

Identifier: 7.13.1.4.1
Parent bin: Coenzyme metabolism > chlorophyll metabolism > chlorophyll biosynthesis > protochlorophyllide oxidoreductase (POR) activities

Genes assigned to this bin (2):
- Cc05_g12370
- Cc05_g06850
